Secondary metabolism > terpenoids > mevalonate pathway
Avicennia marina, MapMan bin assignment (PLAZA 5.0)

Identifier: 9.1.1
Parent bin: Secondary metabolism > terpenoids
Child terms with annotated genes: Secondary metabolism > terpenoids > mevalonate pathway > acetyl-CoA C-acyltransferase (3); Secondary metabolism > terpenoids > mevalonate pathway > 3-hydroxy-3-methylglutaryl-CoA synthase (3); Secondary metabolism > terpenoids > mevalonate pathway > 3-hydroxy-3-methylglutaryl-CoA reductase (5); Secondary metabolism > terpenoids > mevalonate pathway > mevalonate kinase (2); Secondary metabolism > terpenoids > mevalonate pathway > phosphomevalonate kinase (1); Secondary metabolism > terpenoids > mevalonate pathway > mevalonate diphosphate decarboxylase (1); Secondary metabolism > terpenoids > mevalonate pathway > isopentenyl diphosphate isomerase (3)

Secondary metabolism > terpenoids > mevalonate pathway > acetyl-CoA C-acyltransferase (3):
- MSTRG.12251
- MSTRG.6633
- MSTRG.7124

Secondary metabolism > terpenoids > mevalonate pathway > 3-hydroxy-3-methylglutaryl-CoA synthase (3):
- MSTRG.12027
- MSTRG.1900
- MSTRG.25567

Secondary metabolism > terpenoids > mevalonate pathway > 3-hydroxy-3-methylglutaryl-CoA reductase (5):
MSTRG.16962, MSTRG.1006, MSTRG.24519, MSTRG.22080, MSTRG.24907

Secondary metabolism > terpenoids > mevalonate pathway > mevalonate kinase (2):
- MSTRG.28004
- MSTRG.5107

Secondary metabolism > terpenoids > mevalonate pathway > phosphomevalonate kinase (1):
MSTRG.1794

Secondary metabolism > terpenoids > mevalonate pathway > mevalonate diphosphate decarboxylase (1):
- MSTRG.27535

Secondary metabolism > terpenoids > mevalonate pathway > isopentenyl diphosphate isomerase (3):
MSTRG.27390, MSTRG.329, MSTRG.8210
